External stimuli response > pathogen > defense mechanisms > systemic acquired resistance (SAR) > pipecolic acid metabolism > pipecolate oxidase (SOX)
Ceratophyllum demersum, MapMan bin assignment (PLAZA 5.0)

Identifier: 26.9.3.1.5.4
Parent bin: External stimuli response > pathogen > defense mechanisms > systemic acquired resistance (SAR) > pipecolic acid metabolism

Genes assigned to this bin (1):
- CDE02G4459
